Organism: Arabidopsis lyrata
Source: AlyrataCyc enzyme list, placed on PMN pathways by enzyme name (computationally predicted pathway/genome database)

Reaction steps:
1. (6R)-L-erythro-5,6,7,8-tetrahydrobiopterin + L-tryptophan + dioxygen => 5-hydroxy-L-tryptophan + 4a-hydroxy-L-erythro-5,6,7,8-tetrahydrobiopterin (EC 1.14.16.4)
   no enzyme is linked to this step in the database
2. 5-hydroxy-L-tryptophan + H+ => serotonin + CO2 (EC 4.1.1.28)
   no enzyme is linked to this step in the database
3. acetyl-CoA + serotonin => H+ + coenzyme A + N-acetyl-serotonin (EC 2.3.1.87)
   no enzyme is linked to this step in the database
4. S-adenosyl-L-methionine + N-acetyl-serotonin => H+ + S-adenosyl-L-homocysteine + melatonin (EC 2.1.1.4)
   enzyme: hydroxyindole O-methyltransferase, encoded by AL7G25000, AL7G24850, AL7G16050, AL7G16060, AL8G29370, AL8G29310

Genes (6): AL7G25000, AL7G24850, AL7G16050, AL7G16060, AL8G29370, AL8G29310

Pathway name: serotonin and melatonin biosynthesis

Identifier: PWY-6030
Pathway class: Hormone, Neurotransmitter, and Signaling Molecule Biosynthesis
Evidence in the reference record: computational

Summary (from the reference record of this pathway):
Background Serotonin and melatonin are both derived from the amino acid L-tryptophan. Serotonin is a monoamine neurotransmitter found in the CNS and gut. In the CNS, it is causally involved in the regulation of mood, sleep, appetite, memory and learning [PMID 16615082]. Modulation of serotonin at synapses is the modus operandi of several classes of antidepressants. Serotonin in the periphery is expressed in the enterochromaffin cells of the gastrointestinal tract and regulates gut motility. Released from the enterochromaffin cells, it is taken up by platelets and plays a role in primary homeostasis and cell mediated immune responses [PMID 19630576]. Circulating serotonin derived from peripheral tissues is primarily metabolized in the liver to 5-hydroxyindole acetate, which is excreted in the urine, see serotonin degradation. Melatonin is a hormone regulating a number of different physiological functions including sleep induction, circadian rhythm, oxidative stress and immune response [PMID 9674691]. It is synthesized nocturnally in the pineal gland [PMID 20478436]. About this Pathway The biosynthesis of serotonin and melatonin utilize some common reactions starting from L-tryptophan. Tryptophan hydroxylase catalyzes the rate-limiting step of serotonin biosynthesis, the oxidation of L-tryptophan to 5-hydroxy-L-tryptophan [PMID 12379098]. The reaction, which occurs in the presence of molecular oxygen, requires tetrahydrobiopterin as a cofactor. Aromatic L-amino-acid decarboxylase is a pyridoxal 5-phosphate (PLP)-dependent enzyme that catalyzes the decarboxylation of 5-hydroxy-L-tryptophan to the indoleamine serotonin [PMID 1540578]. Serotonin N-acetyltransferase catalyzes the N-acetylation of serotonin to N-acetylserotonin, the rate-limiting step in melatonin synthesis. It is this enzyme which controls the circadian rhythm of melatonin production by the pineal gland. In all vertebrates, enzyme activity is highest at night time and activity decreases very rapidly upon exposure to light [PMID 9238858]. Rhythms in the mammalian pineal gland are set by afferent information derived from the endogenous clock in the hypothalamic suprachiasmatic nucleus (SCN). Acetylserotonin O-methyltransferase is the last enzyme of the melatonin biosynthesis pathway, catalyzing the transfer of a methyl group from S-adenosyl-L-methionine onto N-acetyl-serotonin, to produce melatonin. Melatonin levels are under strong genetic influence and have heterogeneous expression among individuals [PMID 21517957]. Abnormal melatonin synthesis has been reported as a risk factor for a variety of medical conditions, such as diabetes and psychiatric disorders [PMID 18516223].
